Ergot alkaloid biosynthesis in Dissoconium aciculare CBS 342.82

Class: Alkaloid biosynthesis. Proteins placed by automatic annotation (unreviewed entries).

Other members. Genes: K489DRAFT_379984 (A0A6J3M3Z8)
